Organism: Solanum tuberosum
Source: MapMan bin assignment (Mercator4 v7, UniTato)

Genes assigned to this bin (2):
- Soltu.DM.01G026050
- Soltu.DM.11G009260

MapMan bin: Protein homeostasis > ubiquitin-proteasome system > membrane-associated protein degradation > CDC48-NPL4-UFD1 chaperone complex > CDC48 platform chaperone activities > ATP-dependent chaperone *(CDC48c)
Identifier: 19.2.4.1.1.3
Parent bin: Protein homeostasis > ubiquitin-proteasome system > membrane-associated protein degradation > CDC48-NPL4-UFD1 chaperone complex > CDC48 platform chaperone activities
